DTMP biosynthesis via salvage pathway in Pipistrellus kuhlii

Class: Pyrimidine metabolism. Proteins placed by automatic annotation (unreviewed entries).

Sub-pathway: dTMP from thymine
Step 1 of 2: thymidine phosphorylase (EC 2.4.2.4); pyrimidine-nucleoside phosphorylase (EC 2.4.2.2). Genes: mPipKuh1_018315 (A0A7J7R392)
  thymidine + phosphate = 2-deoxy-alpha-D-ribose 1-phosphate + thymine [RHEA:16037]
